MapMan bin: Protein translocation > mitochondrion > inner mitochondrion membrane presequence-dependent insertion system > membrane insertase (Oxa1)
Species: Setaria viridis
Database: MapMan bin assignment (PLAZA 5.0)
Identifier: 23.2.5.1
Parent bin: Protein translocation > mitochondrion > inner mitochondrion membrane presequence-dependent insertion system

Genes assigned to this bin (3):
- LOC117840473 (mitochondrial inner membrane protein OXA1-like)
- LOC117839244 (mitochondrial inner membrane protein OXA1-like)
- LOC117865371 (mitochondrial inner membrane protein OXA1)
